Cysteine Metabolism in Pseudomonas flexibilis JCM 14085
Subsystem of EMBL GEMs Pseudomonas flexibilis JCM 14085, a genome-scale metabolic model of Pseudomonas flexibilis JCM 14085. It holds 13 reactions and 15 genes.
The model file names no subsystems; reactions are grouped by the subsystem or pathway that their identifiers have in BiGG, VMH, KEGG or MetaCyc, so a group may be only a fragment of its pathway.

1. Alanyl aminopeptidase (cys-gly), EC 3.4.13.18
   Cys-Gly + H2O → L-Cysteine + Glycine  (cytosol)
   Genes: WP_027590564.1 or WP_039606079.1 or WP_039606293.1

2. Cysteine Desulfhydrase, EC 4.4.1.8
   L-Cysteine + H2O → Hydrogen sulfide + Ammonium + Pyruvate  (cytosol)
   Genes: WP_039560283.1

3. Cysteine synthase, EC 2.5.1.65
   O-Acetyl-L-serine + Hydrogen sulfide → Acetate + L-Cysteine + H+  (cytosol)
   Genes: WP_039561977.1 or WP_039562940.1

4. Cysteine desulfurase
   L-Cysteine → L-Alanine + Sulfur  (cytosol)
   Genes: WP_039606079.1

5. D-cysteine desulfhydrase, EC 4.4.1.15
   D-Cysteine + H2O → Hydrogen sulfide + Ammonium + Pyruvate  (cytosol)
   Genes: WP_039560283.1

6. Sulfate adenyltransferase, EC 2.7.7.4
   ATP + GTP + H2O + Sulfate → Adenosine 5'-phosphosulfate + GDP + Phosphate + Diphosphate  (cytosol)
   Genes: WP_039607344.1

7. Adenylyl-sulfate kinase, EC 2.7.1.25
   Adenosine 5'-phosphosulfate + ATP → ADP + H+ + 3'-Phosphoadenylyl sulfate  (cytosol)
   Genes: WP_051587403.1

8. Phosphoadenylyl-sulfate reductase (thioredoxin), EC 1.8.4.8
   3'-Phosphoadenylyl sulfate + Reduced thioredoxin → 2 H+ + Adenosine 3',5'-bisphosphate + Sulfite + Oxidized thioredoxin  (cytosol)
   Genes: WP_027590979.1 or WP_039606853.1

9. 3',5'-bisphosphate nucleotidase, EC 3.1.3.7
   H2O + Adenosine 3',5'-bisphosphate → AMP + Phosphate  (cytosol)
   Genes: WP_082013064.1

10. Phosphoadenylyl-sulfate reductase (glutaredoxin), EC 1.8.4.8
   Glutaredoxin (reduced) + 3'-Phosphoadenylyl sulfate → Glutaredoxin (oxidized) + 2 H+ + Adenosine 3',5'-bisphosphate + Sulfite  (cytosol)
   Genes: WP_027590609.1 or WP_027591075.1

11. Serine O-acetyltransferase, EC 2.3.1.30
   Acetyl-CoA + L-Serine ⇌ O-Acetyl-L-serine + CoA  (cytosol)
   Genes: WP_027589552.1

12. O-acetyl-L-serine sulfhydrylase, EC 2.5.1.47
   O-Acetyl-L-serine + Thiosulfate → Acetate + S-Sulfo-L-cysteine  (cytosol)
   Genes: WP_027590870.1

13. S-sulfo-L-cysteine sulfite lyase
   2 Reduced glutathione + S-Sulfo-L-cysteine → L-Cysteine + Oxidized glutathione + H+ + Sulfite  (cytosol)